2-deoxy-D-ribose 1-phosphate degradation in Corynebacterium silvaticum

Class: Carbohydrate degradation. Proteins placed by automatic annotation (unreviewed entries).

Sub-pathway: D-glyceraldehyde 3-phosphate and acetaldehyde from 2-deoxy-alpha-D-ribose 1-phosphate
Step 2 of 2: deoxyribose-phosphate aldolase (EC 4.1.2.4). Genes: deoC (CBE74_01270, A0A7Y4LKV3)
  2-deoxy-D-ribose 5-phosphate = D-glyceraldehyde 3-phosphate + acetaldehyde [RHEA:12821]
